L-arginine degradation via AST pathway in Permianibacter aggregans

Class: Amino-acid degradation. Proteins placed by automatic annotation (unreviewed entries).

Sub-pathway: L-glutamate and succinate from L-arginine
Step 2 of 5: N-succinylarginine dihydrolase (EC 3.5.3.23). Genes: astB (EV696_102329, A0A4R6UWJ6)
  N(2)-succinyl-L-arginine + 2 H2O + 2 H(+) = N(2)-succinyl-L-ornithine + 2 NH4(+) + CO2 [RHEA:19533]
Step 4 of 5: succinylglutamate-semialdehyde dehydrogenase (EC 1.2.1.71). Genes: astD (EV696_102328, A0A4R6UYJ3)
  N-succinyl-L-glutamate 5-semialdehyde + NAD(+) + H2O = N-succinyl-L-glutamate + NADH + 2 H(+) [RHEA:10812]
